Lipid metabolism > lipid degradation > triacylglycerol lipase activities > diacyl-/triacylglycerol lipase activities > lipase (ATGL)
Malus domestica, MapMan bin assignment (PLAZA 5.0)

Identifier: 5.7.1.2.4
Parent bin: Lipid metabolism > lipid degradation > triacylglycerol lipase activities > diacyl-/triacylglycerol lipase activities

Genes assigned to this bin (1):
- MD15G1421100
